A KEGG organism pathway
Organism: Neodiprion fabricii (Eukaryotes > Animals > Insects > Hymenoptera)
Projected from a reference pathway through KEGG orthologs, so not all of it need apply to this organism.

## Interactions and regulation (reference wiring, genes placed by orthology)
* Galphaq/Gbeta76C/Ggamma30A activates Plc21C/124184521 [PLCB]/124188112 [PLCB].
* Plc21C/124184521 [PLCB]/124188112 [PLCB] activates Diacylglycerol and D-myo-Inositol 1,4,5-trisphosphate.
* Arachidonate activates Trpgamma.
* Calcium cation acts indirectly on Trpgamma.

## Genes
* Galphaq (124181532): G protein alpha q subunit isoform X1 [K04634]
* Gbeta76C (124180234): guanine nucleotide-binding protein subunit beta-2 [K07972]
* Ggamma30A (124176530): guanine nucleotide-binding protein subunit gamma-e [K04547]
* Plc21C (124178949): 1-phosphatidylinositol 4,5-bisphosphate phosphodiesterase classes I and II isoform X1 [K05858; EC 3.1.4.11]
* 124184521: 1-phosphatidylinositol 4,5-bisphosphate phosphodiesterase-like isoform X1 [K05858; EC 3.1.4.11]
* 124188112: 1-phosphatidylinositol 4,5-bisphosphate phosphodiesterase-like [K05858; EC 3.1.4.11]
* Trpgamma (124180065): transient receptor potential-gamma protein isoform X1 [K04967]

This pathway is Phototransduction - fly - Neodiprion fabricii.
KEGG pathway nfb04745
Class: Organismal Systems > Sensory system

Phototransduction is the process that converts the signal of light (photons) into a change of membrane potential in photoreceptor cells. Drosophila visual signaling is initiated with the activation of rhodopsin by light. Rhodopsin is composed of a protein, opsin, covalently linked to a chromophore, 3-hydroxy-11-cis-retinal. Upon absorption of a light photon the chromophore is isomerized from the 11-cis to the all-trans configuration which induces a structural change that activates the opsin. This photoconversion activates heterotrimeric Gq protein via GTP-GDP exchange, releasing the G(alpha)q subunit. G(alpha)q activates PLC, generating InsP3 and DAG from PIP2. DAG may further release polyunsaturated fatty acids (PUFAs) via action of DAG lipase. This reaction leads to the opening of cation-selective channels (trp and trpl genes) and causes the depolarization of the photoreceptor cells. The transduction proteins rhodopsin, G(alpha)q, PLC, PKC, TRP, and TRPL are coordinated by a polymer of INAD scaffold proteins.
